Organism: Carica papaya
Source: MapMan bin assignment (PLAZA 5.0)

Genes assigned to this bin (1):
- Cpa.g.sc131.1

MapMan bin: RNA biosynthesis > RNA polymerase II-dependent transcription > transcription co-activation > MEDIATOR complex > head module > component MED6
Identifier: 15.3.4.4.1.1
Parent bin: RNA biosynthesis > RNA polymerase II-dependent transcription > transcription co-activation > MEDIATOR complex > head module
